hydroxymethylpyrimidine salvage

Organism: Calotropis gigantea
Source: CgiganteaCyc enzyme list, placed on PMN pathways by enzyme name (computationally predicted pathway/genome database)

Identifier: PWY-6910
Synonyms: HMP salvage
Pathway class: Thiamine Diphosphate Salvage
Linked pathways: 4-amino-2-methyl-5-(diphosphooxymethyl)pyrimidine -> hydroxymethylpyrimidine salvage -> 4-amino-2-methyl-5-diphosphomethylpyrimidine biosynthesis
Evidence in the reference record: experimental

Summary (from the reference record of this pathway):
General Background Thiamin diphosphate, also known as vitamin B1, is known to play a fundamental role in energy metabolism. It is an essential cofactor for a variety of enzymes such as transketolase, pyruvate dehydrogenase, pyruvate decarboxylase, and α-ketoglutarate dehydrogenase [PMID 15326535]. Its discovery followed from the original early research on the anti-beriberi factor found in rice bran. Beriberi, a neurological disease, was particularly prevalent in Asia, where the refining of rice resulted in the removal of the thiamin-containing husk. Thiamin is synthesized de novo by microorganisms, plants and some lower eukaryotes (e.g. Plasmodium), but not by higher eukaryotes, which must obtain it through their diet. About This Pathway Since the de novo biosynthesis of thiamin diphosphate is a very complex process, many organisms possess various salvage pathways thart enable them to rescue thiamin fragments obtained from the environment. This pathway describes the salvage of hydroxymethylpyrimidine (HMP), a degradation product of thiamin that can be generated by thiaminase enzymes. The salvaged HMP is phosphorylated to form 4-amino-2-methyl-5-diphosphomethylpyrimidine, which is incorporated into the de novo thiamin biosynthetic pathway [PMID 18054064]. In most cases the salvage reaction is catalyzed by the biosynthetic enzyme that catalyzes the following reaction, which is part of the de novo pathway.

Steps:
1. ATP + 4-amino-2-methyl-5-pyrimidinemethanol => H+ + ADP + 4-amino-2-methyl-5-(phosphooxymethyl)pyrimidine (EC 2.7.1.49; OHMETPYRKIN-RXN)
   enzyme: hydroxymethylpyrimidine kinase, encoded by CAL_G010721
2. 4-amino-2-methyl-5-(phosphooxymethyl)pyrimidine + ATP => 4-amino-2-methyl-5-(diphosphooxymethyl)pyrimidine + ADP (EC 2.7.4.7; PYRIMSYN3-RXN)
   enzyme: phosphomethylpyrimidine kinase, encoded by CAL_G010721

Genes (1): CAL_G010721
